Organism: Amborella trichopoda

Inferred computationally, by protein orthology, from the curated rice pathway; names of forms and residue numbers follow that pathway's proteins.

Steps (the source gives no order):

1. (22alpha)-hydroxy-campest-4-en-3-one+NADPH->(22alpha)-hydroxy-5alpha-campestan-3-one+NADP+
Inputs: (22alpha)-hydroxy-campest-4-en-3-one + NADPH + H+
Outputs: (22alpha)-hydroxy-5alpha-campestan-3-one + NADP+
Takes place in: cytosol
Catalysed by: 3-oxo-5-alpha-steroid 4-dehydrogenase, 3-oxo-5-alpha-steroid 4-dehydrogenase activity (EC 1.3.99.5)
Where:
  (22alpha)-hydroxy-campest-4-en-3-one = (22S)-22-hydroxycampest-4-en-3-one
  (22alpha)-hydroxy-5alpha-campestan-3-one = (5alpha,22S,24R)-22-hydroxyergostan-3-one
  3-oxo-5-alpha-steroid 4-dehydrogenase = any of DET2, CER10, LOC18444657, Homologues of 3-oxo-5-alpha-steroid 4-dehydrogenase (LOC_OS07G06800.1)
  Homologues of 3-oxo-5-alpha-steroid 4-dehydrogenase (LOC_OS07G06800.1) = any of LOC18421589, AMTR_s00004p00149160

2. campest-4-en-3-one+NADPH->(5alpha)-campestan-3-one+NADP+
Inputs: campest-4-en-3-one + NADPH + H+
Outputs: (5alpha)-campestan-3-one + NADP+
Takes place in: cytosol
Catalysed by: DET2, oxidoreductase activity, acting on the CH-CH group of donors, NAD or NADP as acceptor (EC 1.3.1)

Members (5): AMTR_s00004p00149160, CER10, DET2, LOC18421589, LOC18444657

Name of the pathway: Brassinosteroid biosynthesis II
Plant Reactome R-ATR-1119456; GO: brassinosteroid biosynthetic process (GO:0016132)

Parent pathway: Hormone signaling, transport, and metabolism